Organism: Eubacterium ramulus. Proteins placed by automatic annotation (unreviewed entries).

Sub-pathway: sn-glycerol 3-phosphate from glycerol
Step 1 of 1: glycerol kinase (EC 2.7.1.30). Genes: glpK (LG34_07230, A0A2V1JRX4)
  glycerol + ATP = sn-glycerol 3-phosphate + ADP + H(+) [RHEA:21644]

Pathway: glycerol degradation via glycerol kinase pathway (polyol metabolism) in Eubacterium ramulus.
